RNA biosynthesis > organelle machinery > RNA polymerase activities > plastid-encoded RNA polymerase (PEP) complex > regulatory co-factor components > component TAC9
Zoysia japonica ssp. nagirizaki, MapMan bin assignment (PLAZA 5.0)

Identifier: 15.6.1.2.3.3
Parent bin: RNA biosynthesis > organelle machinery > RNA polymerase activities > plastid-encoded RNA polymerase (PEP) complex > regulatory co-factor components

Genes assigned to this bin (1):
- Zjn_sc00034.1.g01310.1.am.mkhc
